MapMan bin: Protein homeostasis > ubiquitin-proteasome system > 26S proteasome > 19S regulatory particle > non-ATPase components > regulatory component RPN1
Species: Helianthus annuus
Database: MapMan bin assignment (PLAZA 5.0)
Identifier: 19.2.5.2.2.1
Parent bin: Protein homeostasis > ubiquitin-proteasome system > 26S proteasome > 19S regulatory particle > non-ATPase components

Genes assigned to this bin (2):
- HanXRQChr17g0541921
- HanXRQChr11g0326301
